Pathway: Taurine and hypotaurine metabolism - Acinetobacter soli
KEGG pathway asol00430
Organism: Acinetobacter soli (Prokaryotes > Bacteria > other Gammaproteobacteria > Acinetobacter)
Projected from a reference pathway through KEGG orthologs, so not all of it need apply to this organism.
Class: Metabolism > Metabolism of other amino acids

Phosphate acetyltransferase-acetate kinase pathway, acetyl-CoA => acetate (module M00579, complete in this genome)
1) Acetyl-CoA <=> Acetyl phosphate. Acetyl-CoA + Orthophosphate <=> CoA + Acetyl phosphate (R00230, EC 2.3.1.8). Catalysed by phosphate acetyltransferase: BEN76_15635.
2) Acetyl phosphate <=> Acetate. ATP + Acetate <=> ADP + Acetyl phosphate (R00315, EC 2.7.2.1). Catalysed by acetate kinase: BEN76_15640.

Further reactions
* Taurine => 5-L-Glutamyl-taurine. (5-L-Glutamyl)-peptide + Taurine <=> Peptide + 5-L-Glutamyl-taurine (R01687, EC 2.3.2.2). Catalysed by gamma-glutamyltranspeptidase / glutathione hydrolase: BEN76_08995.

Modules complete in this genome
* Phosphate acetyltransferase-acetate kinase pathway, acetyl-CoA => acetate (M00579)
